Organism: Chlamydomonas reinhardtii
Source: MapMan bin assignment (PLAZA 5.0)

Component TAC5 (1):
CHLRE_19g750397v5

FSD2-interacting component PRDA1 (1):
- CHLRE_09g393800v5 (uncharacterized protein)

Component TAC13 (1):
- CHLRE_06g284550v5 (uncharacterized protein)

Component TAC17 (3):
- CHLRE_16g692901v5 (uncharacterized protein)
- CHLRE_14g630871v5 (uncharacterized protein)
- CHLRE_05g234652v5 (uncharacterized protein)

MapMan bin: RNA biosynthesis > organelle machinery > RNA polymerase activities > plastid-encoded RNA polymerase (PEP) complex > regulatory co-factor components
Identifier: 15.6.1.2.3
Parent bin: RNA biosynthesis > organelle machinery > RNA polymerase activities > plastid-encoded RNA polymerase (PEP) complex
Child terms with annotated genes: RNA biosynthesis > organelle machinery > RNA polymerase activities > plastid-encoded RNA polymerase (PEP) complex > regulatory co-factor components > component TAC5 (1); RNA biosynthesis > organelle machinery > RNA polymerase activities > plastid-encoded RNA polymerase (PEP) complex > regulatory co-factor components > FSD2-interacting component PRDA1 (1); RNA biosynthesis > organelle machinery > RNA polymerase activities > plastid-encoded RNA polymerase (PEP) complex > regulatory co-factor components > component TAC13 (1); RNA biosynthesis > organelle machinery > RNA polymerase activities > plastid-encoded RNA polymerase (PEP) complex > regulatory co-factor components > component TAC17 (3)
